Streptomyces phytohabitans HBERC20821
=====================================

Carbohydrate-active enzymes of this genome, by CAZy family (locus or protein name [GenBank protein]).
Taxonomy ID: 1150371
Lineage: cellular organisms; Bacteria; Bacillati; Actinomycetota; Actinomycetes; Kitasatosporales; Streptomycetaceae; Streptomyces
Glycoside Hydrolases (GH) in 97 proteins; GlycosylTransferases (GT) in 47 proteins; Polysaccharide Lyases (PL) in 3 proteins; Carbohydrate Esterases (CE) in 5 proteins; Auxiliary Activitys (AA) in 4 proteins; Carbohydrate-Binding Modules (CBM) in 21 proteins

GH1 (2): ABXR15_03545 [XCX48311.1]; ABXR15_18065 [XCX50867.1]
GH2 (5): ABXR15_00930 [XCX47846.1]; ABXR15_01360 [XCX47923.1]; ABXR15_12285 [XCX49872.1]; ABXR15_23830 [XCX51890.1]; ABXR15_11315 [XCX49707.1]
GH3 (2): ABXR15_16290 [XCX50569.1]; ABXR15_07480 [XCX49019.1]
GH4 (3): ABXR15_18985 [XCX51030.1]; ABXR15_23940 [XCX51909.1]; ABXR15_03775 [XCX48354.1]
GH5 (2): ABXR15_00985 [XCX47856.1]; ABXR15_18805 [XCX50998.1]
GH6 (1): ABXR15_17855 [XCX50834.1]
GH13 (9): ABXR15_17355 [XCX50750.1]; ABXR15_05100 [XCX48591.1]; ABXR15_04030 (TreY) [XCX48398.1]; ABXR15_06680 [XCX48872.1]; ABXR15_00860 [XCX47833.1]; ABXR15_21165 [XCX51411.1]; ABXR15_04710 [XCX48521.1]; ABXR15_06685 (TreS) [XCX48873.1]; ABXR15_04440 [XCX48470.1]
GH15 (2): ABXR15_23355 [XCX51807.1]; ABXR15_04285 [XCX48443.1]
GH16 (3): ABXR15_14695 [XCX52684.1]; ABXR15_18835 [XCX51004.1]; ABXR15_23345 [XCX51805.1]
GH18 (6): ABXR15_11320 [XCX49708.1]; ABXR15_08320 [XCX52578.1]; ABXR15_20565 [XCX51311.1]; ABXR15_06720 [XCX48878.1]; ABXR15_06995 [XCX48932.1]; ABXR15_15570 [XCX50442.1]
GH19 (1): ABXR15_17460 [XCX52733.1]
GH20 (4): ABXR15_17560 [XCX50785.1]; ABXR15_09155 [XCX49324.1]; ABXR15_18705 [XCX50980.1]; ABXR15_18140 [XCX50881.1]
GH23 (1): ABXR15_14920 [XCX52690.1]
GH23+CBM50 (1): ABXR15_23450 [XCX51820.1]
GH25 (2): ABXR15_07295 [XCX48985.1]; ABXR15_00575 [XCX47784.1]
GH26 (1): ABXR15_11310 [XCX49706.1]
GH31 (1): ABXR15_00305 [XCX47734.1]
GH33 (4): ABXR15_01735 [XCX47996.1]; ABXR15_11285 [XCX49702.1]; ABXR15_20105 [XCX51231.1]; ABXR15_21260 [XCX51426.1]
GH36 (1): ABXR15_26140 [XCX52297.1]
GH38 (1): ABXR15_05355 [XCX48638.1]
GH39+GH39 (1): ABXR15_08065 [XCX49126.1]
GH43 (2): ABXR15_24615 [XCX52019.1]; ABXR15_04280 [XCX52519.1]
GH43+CBMnc (1): ABXR15_23785 [XCX51881.1]
GH55 (1): ABXR15_01315 [XCX47914.1]
GH64 (3): ABXR15_23350 [XCX51806.1]; ABXR15_24410 [XCX51982.1]; ABXR15_19910 [XCX51194.1]
GH76 (1): ABXR15_04770 [XCX48533.1]
GH77 (1): ABXR15_19040 (MalQ) [XCX51039.1]
GH81 (1): ABXR15_02395 [XCX52481.1]
GH84+CBM32 (1): ABXR15_19030 [XCX52767.1]
GH87 (3): ABXR15_01720 [XCX47993.1]; ABXR15_18470 [XCX50937.1]; ABXR15_05095 [XCX48590.1]
GH92 (3): ABXR15_26585 [XCX52380.1]; ABXR15_13130 [XCX50020.1]; ABXR15_14745 [XCX52687.1]
GH93 (1): ABXR15_24260 [XCX51961.1]
GH97 (1): ABXR15_12115 [XCX49843.1]
GH114 (1): ABXR15_03750 [XCX48349.1]
GH125 (1): ABXR15_04805 [XCX48540.1]
GH128 (1): ABXR15_19885 [XCX51190.1]
GH130 (1): ABXR15_25785 [XCX52233.1]
GH171 (1): ABXR15_00830 [XCX47828.1]
GH178 (1): ABXR15_20665 [XCX51328.1]
GH183 (1): ABXR15_04060 [XCX48403.1]
GH184 (3): ABXR15_07945 [XCX49105.1]; ABXR15_08840 [XCX49267.1]; ABXR15_04455 [XCX48473.1]
GHnc (5): ABXR15_22300 [XCX51616.1]; ABXR15_19890 [XCX51191.1]; ABXR15_03795 [XCX48358.1]; ABXR15_07765 [XCX49070.1]; ABXR15_21690 [XCX51506.1]
GHnc+CBM50 (4): ABXR15_18370 [XCX50922.1]; ABXR15_16825 [XCX50659.1]; ABXR15_19775 [XCX51170.1]; ABXR15_01875 [XCX48020.1]
GT1 (3): ABXR15_08685 [XCX49237.1]; ABXR15_04635 [XCX48507.1]; ABXR15_08700 [XCX49240.1]
GT2 (15): ABXR15_17330 [XCX50745.1]; ABXR15_09105 [XCX49314.1]; ABXR15_26175 [XCX52303.1]; ABXR15_15410 [XCX50413.1]; ABXR15_17865 [XCX50836.1]; ABXR15_19400 [XCX51102.1]; ABXR15_12710 [XCX52644.1]; ABXR15_06835 [XCX48901.1]; ABXR15_17325 [XCX50744.1]; ABXR15_01800 [XCX48007.1]; ABXR15_17075 [XCX50700.1]; ABXR15_00425 [XCX47756.1]; ABXR15_20890 [XCX51362.1]; ABXR15_01055 [XCX47868.1]; ABXR15_00110 [XCX47702.1]
GT4 (12): ABXR15_23335 [XCX51803.1]; ABXR15_21570 [XCX51483.1]; ABXR15_03835 [XCX48363.1]; ABXR15_03810 [XCX48361.1]; ABXR15_15245 (MshA) [XCX52692.1]; ABXR15_20885 [XCX51361.1]; ABXR15_20655 [XCX52794.1]; ABXR15_20865 [XCX51359.1]; ABXR15_01080 [XCX47873.1]; ABXR15_20330 [XCX51271.1]; ABXR15_25430 [XCX52163.1]; ABXR15_07780 [XCX49072.1]
GT20 (1): ABXR15_15450 [XCX50420.1]
GT28 (2): ABXR15_21835 (MurG) [XCX51534.1]; ABXR15_11785 [XCX49787.1]
GT35 (1): ABXR15_06670 (GlgP) [XCX48870.1]
GT39 (1): ABXR15_16565 [XCX50616.1]
GT51 (4): ABXR15_17800 [XCX50825.1]; ABXR15_14655 [XCX50278.1]; ABXR15_13200 [XCX50032.1]; ABXR15_11605 [XCX49760.1]
GT81 (1): ABXR15_15455 [XCX50421.1]
GT87 (1): ABXR15_20625 [XCX51323.1]
GT119 (3): ABXR15_13520 [XCX50088.1]; ABXR15_19210 (RodA) [XCX51067.1]; ABXR15_21830 (FtsW) (fragment) [XCX51533.1]
GTnc (3): ABXR15_17135 [XCX50711.1]; ABXR15_02005 [XCX52473.1]; ABXR15_12565 [XCX49922.1]
PL8 (1): ABXR15_02420 [XCX52482.1]
PL14 (1): ABXR15_18700 [XCX50979.1]
PL31 (1): ABXR15_22315 [XCX51619.1]
CE7 (1): ABXR15_01025 [XCX47864.1]
CE9 (1): ABXR15_15425 (NagA) [XCX50415.1]
CE14 (3): ABXR15_08805 (McA) [XCX49260.1]; ABXR15_13135 [XCX50021.1]; ABXR15_07985 (MshB) [XCX49112.1]
AA10 (4): ABXR15_17065 [XCX50698.1]; ABXR15_20620 [XCX51322.1]; ABXR15_23570 [XCX52848.1]; ABXR15_17870 [XCX50837.1]
CBM6 (1): ABXR15_02835 [XCX48187.1]
CBM12 (1): ABXR15_11230 [XCX49692.1]
CBM13 (1): ABXR15_23825 [XCX51889.1]
CBM32+CBM32 (1): ABXR15_25780 [XCX52232.1]
CBM35 (3): ABXR15_24600 [XCX52016.1]; ABXR15_24320 [XCX52864.1]; ABXR15_15395 [XCX50410.1]
CBM48+GH13 (4): ABXR15_21220 (PulA) [XCX51421.1]; ABXR15_06695 (GlgB) [XCX52555.1]; ABXR15_04025 (GlgX) [XCX48397.1]; ABXR15_04045 (TreZ) [XCX52514.1]
CBM50+GHnc (1): ABXR15_03700 [XCX48340.1]
CBM67+CBM67+GH78 (1): ABXR15_09645 [XCX49411.1]
CBMnc (1): ABXR15_14810 [XCX50304.1]